L-threonine biosynthesis in Henningerozyma blattae CBS 6284

Class: Amino-acid biosynthesis. Proteins placed by automatic annotation (unreviewed entries).

Sub-pathway: L-threonine from L-aspartate
Step 2 of 5: aspartate-semialdehyde dehydrogenase (EC 1.2.1.11). Genes: TBLA0H01200 (TBLA_0H01200, I2H7Q6)
  L-aspartate 4-semialdehyde + phosphate + NADP(+) = 4-phospho-L-aspartate + NADPH + H(+) [RHEA:24284]
Step 3 of 5: homoserine dehydrogenase (EC 1.1.1.3). Genes: TBLA0E04890 (TBLA_0E04890, I2H587)
  L-homoserine + NADP(+) = L-aspartate 4-semialdehyde + NADPH + H(+) [RHEA:15761]
Step 4 of 5: homoserine kinase (EC 2.7.1.39). Genes: TBLA0A10450 (TBLA_0A10450, I2GXH1)
  L-homoserine + ATP = O-phospho-L-homoserine + ADP + H(+) [RHEA:13985]
Step 5 of 5: threonine synthase (EC 4.2.3.1). Genes: TBLA0F04050 (TBLA_0F04050, I2H6D6)
  O-phospho-L-homoserine + H2O = L-threonine + phosphate [RHEA:10840]
